1-deoxy-D-xylulose 5-phosphate biosynthesis in Psittacicella gerlachiana

Class: Metabolic intermediate biosynthesis. Proteins placed by automatic annotation (unreviewed entries).

Sub-pathway: 1-deoxy-D-xylulose 5-phosphate from D-glyceraldehyde 3-phosphate and pyruvate
Step 1 of 1: 1-deoxy-D-xylulose-5-phosphate synthase (EC 2.2.1.7). Genes: dxs (CKF59_02600, A0A3A1YKF0)
  D-glyceraldehyde 3-phosphate + pyruvate + H(+) = 1-deoxy-D-xylulose 5-phosphate + CO2 [RHEA:12605]
